Pathway: Phenylalanine, tyrosine and tryptophan biosynthesis - Rahnella sikkimica
KEGG pathway rox00400
Organism: Rahnella sikkimica (Prokaryotes > Bacteria > Enterobacteria > Rahnella)
The steps and any description are KEGG's general ones. This genome's genes are matched to them by orthology.
Class: Metabolism > Amino acid metabolism

## Shikimate pathway, phosphoenolpyruvate + erythrose-4P => chorismate (module M00022, complete in this genome)
(1) Phosphoenolpyruvate + D-Erythrose 4-phosphate => 2-Dehydro-3-deoxy-D-arabino-heptonate 7-phosphate. Phosphoenolpyruvate + D-Erythrose 4-phosphate + H2O <=> 2-Dehydro-3-deoxy-D-arabino-heptonate 7-phosphate + Orthophosphate (R01826, EC 2.5.1.54). Catalysed by 3-deoxy-7-phosphoheptulonate synthase: BV494_08835, BV494_10735, BV494_20520.
(2) 2-Dehydro-3-deoxy-D-arabino-heptonate 7-phosphate => 3-Dehydroquinate. 2-Dehydro-3-deoxy-D-arabino-heptonate 7-phosphate <=> 3-Dehydroquinate + Orthophosphate (R03083, EC 4.2.3.4). Catalysed by 3-dehydroquinate synthase: BV494_15365.
(3) 3-Dehydroquinate <=> 3-Dehydroshikimate. 3-Dehydroquinate <=> 3-Dehydroshikimate + H2O (R03084, EC 4.2.1.10). Catalysed by 3-dehydroquinate dehydratase II: BV494_03520, BV494_18880.
(4) 3-Dehydroshikimate <=> Shikimate. Shikimate + NADP+ <=> 3-Dehydroshikimate + NADPH + H+ (R02413, EC 1.1.1.25). Catalysed by shikimate dehydrogenase: BV494_14870.
(5) Shikimate => Shikimate 3-phosphate. ATP + Shikimate <=> ADP + Shikimate 3-phosphate (R02412, EC 2.7.1.71). Catalysed by shikimate kinase: BV494_12105, BV494_15370.
(6) Shikimate 3-phosphate <=> 5-O-(1-Carboxyvinyl)-3-phosphoshikimate. Phosphoenolpyruvate + Shikimate 3-phosphate <=> Orthophosphate + 5-O-(1-Carboxyvinyl)-3-phosphoshikimate (R03460, EC 2.5.1.19). Catalysed by 3-phosphoshikimate 1-carboxyvinyltransferase: BV494_02660.
(7) 5-O-(1-Carboxyvinyl)-3-phosphoshikimate => Chorismate. 5-O-(1-Carboxyvinyl)-3-phosphoshikimate <=> Chorismate + Orthophosphate (R01714, EC 4.2.3.5). Catalysed by chorismate synthase: BV494_01360.

## Tryptophan biosynthesis, chorismate => tryptophan (module M00023, complete in this genome)
(1) Chorismate => Anthranilate. Chorismate + Ammonia <=> Anthranilate + Pyruvate + H2O (R00985, EC 4.1.3.27). Catalysed by anthranilate synthase component I: BV494_03750; anthranilate synthase component II: BV494_03745. Alternatively: Chorismate + L-Glutamine <=> Anthranilate + Pyruvate + L-Glutamate (R00986, EC 4.1.3.27). Catalysed by anthranilate synthase component I: BV494_03750; anthranilate synthase component II: BV494_03745.
(2) Anthranilate <=> N-(5-Phospho-D-ribosyl)anthranilate. N-(5-Phospho-D-ribosyl)anthranilate + Diphosphate <=> Anthranilate + 5-Phospho-alpha-D-ribose 1-diphosphate (R01073, EC 2.4.2.18). Catalysed by anthranilate phosphoribosyltransferase: BV494_03740.
(3) N-(5-Phospho-D-ribosyl)anthranilate <=> 1-(2-Carboxyphenylamino)-1-deoxy-D-ribulose 5-phosphate (R03509, EC 5.3.1.24). Catalysed by indole-3-glycerol phosphate synthase / phosphoribosylanthranilate isomerase: BV494_03735.
(4) 1-(2-Carboxyphenylamino)-1-deoxy-D-ribulose 5-phosphate <=> Indoleglycerol phosphate. 1-(2-Carboxyphenylamino)-1-deoxy-D-ribulose 5-phosphate <=> Indoleglycerol phosphate + CO2 + H2O (R03508, EC 4.1.1.48). Catalysed by indole-3-glycerol phosphate synthase / phosphoribosylanthranilate isomerase: BV494_03735.
(5) Indoleglycerol phosphate <=> L-Tryptophan. L-Serine + Indoleglycerol phosphate <=> L-Tryptophan + D-Glyceraldehyde 3-phosphate + H2O (R02722, EC 4.2.1.20). Catalysed by tryptophan synthase alpha chain: BV494_03725; tryptophan synthase beta chain: BV494_03730.

## Phenylalanine biosynthesis, chorismate => phenylpyruvate => phenylalanine (module M00024, complete in this genome)
(1) Chorismate <=> Prephenate (R01715, EC 5.4.99.5). Catalysed by chorismate mutase / prephenate dehydratase: BV494_20530; chorismate mutase / prephenate dehydrogenase: tyrA (BV494_20525).
(2) Prephenate => Phenylpyruvate. Prephenate <=> Phenylpyruvate + H2O + CO2 (R01373, EC 4.2.1.51, 4.2.1.91). Catalysed by cyclohexadienyl dehydratase: BV494_18615; chorismate mutase / prephenate dehydratase: BV494_20530.
(3) Phenylpyruvate <=> L-Phenylalanine. L-Phenylalanine + 2-Oxoglutarate <=> Phenylpyruvate + L-Glutamate (R00694, EC 2.6.1.1, 2.6.1.57, 2.6.1.9). Catalysed by aspartate aminotransferase: BV494_03235, BV494_22440; aspartate aminotransferase: BV494_02765; histidinol-phosphate aminotransferase: BV494_06245, BV494_08075; aromatic-amino-acid transaminase: BV494_18630.

## Tyrosine biosynthesis, chorismate => HPP => tyrosine (module M00025, complete in this genome)
(1) Chorismate <=> Prephenate. Reaction R01715 (BV494_20530, tyrA), as in step 1 of module M00024.
(2) Prephenate <=> 3-(4-Hydroxyphenyl)pyruvate. Prephenate + NAD+ <=> 3-(4-Hydroxyphenyl)pyruvate + CO2 + NADH + H+ (R01728, EC 1.3.1.12). Catalysed by chorismate mutase / prephenate dehydrogenase: tyrA.
(3) 3-(4-Hydroxyphenyl)pyruvate <=> L-Tyrosine. L-Tyrosine + 2-Oxoglutarate <=> 3-(4-Hydroxyphenyl)pyruvate + L-Glutamate (R00734, EC 2.6.1.1, 2.6.1.57, 2.6.1.9). Catalysed by aspartate aminotransferase: BV494_03235, BV494_22440; aspartate aminotransferase: BV494_02765; histidinol-phosphate aminotransferase: BV494_06245, BV494_08075; aromatic-amino-acid transaminase: BV494_18630.

## Further reactions
Prephenate => L-Arogenate. Oxaloacetate + L-Arogenate <=> L-Aspartate + Prephenate (R01731, EC 2.6.1.57). Catalysed by aromatic-amino-acid transaminase: BV494_18630.
L-Arogenate => L-Phenylalanine. L-Arogenate <=> L-Phenylalanine + H2O + CO2 (R00691, EC 4.2.1.51, 4.2.1.91). Catalysed by cyclohexadienyl dehydratase: BV494_18615; chorismate mutase / prephenate dehydratase: BV494_20530.
Shikimate <=> 3-Dehydroshikimate. Shikimate + PQQ <=> 3-Dehydroshikimate + PQQH2 (R02415, EC 1.1.5.8). Catalysed by quinate dehydrogenase (quinone): BV494_23725.
Indoleglycerol phosphate <=> Indole. Indoleglycerol phosphate <=> Indole + D-Glyceraldehyde 3-phosphate (R02340, EC 4.2.1.20). Catalysed by tryptophan synthase alpha chain: BV494_03725; tryptophan synthase beta chain: BV494_03730.
Indole => L-Tryptophan. L-Serine + Indole <=> L-Tryptophan + H2O (R00674, EC 4.2.1.20). Catalysed by tryptophan synthase alpha chain: BV494_03725; tryptophan synthase beta chain: BV494_03730.
Quinate <=> 3-Dehydroquinate. Quinate + PQQ <=> PQQH2 + 3-Dehydroquinate (R01873, EC 1.1.5.8). Catalysed by quinate dehydrogenase (quinone): BV494_23725.

## Modules complete in this genome
Shikimate pathway, phosphoenolpyruvate + erythrose-4P => chorismate (M00022)
Tryptophan biosynthesis, chorismate => tryptophan (M00023)
Phenylalanine biosynthesis, chorismate => phenylpyruvate => phenylalanine (M00024)
Tyrosine biosynthesis, chorismate => HPP => tyrosine (M00025)
